Biotin biosynthesis in Humisphaera borealis M1803

Genome GCF_015169395.1 (Planctomycetota); 7 of 8 orthologous groups present.

- UbiE, Ubiquinone/menaquinone biosynthesis C-methylase UbiE/MenG (COG2226): IPV69_RS02535 (WP_206293345.1, 239 aa), IPV69_RS03500 (WP_206293525.1, 240 aa), IPV69_RS05460 (WP_206293906.1, 226 aa), IPV69_RS10405 (WP_206295047.1, 255 aa), IPV69_RS10800 (WP_206295118.1, 257 aa), IPV69_RS14475 (WP_206290397.1, 263 aa), IPV69_RS16335 (WP_206290756.1, 318 aa), IPV69_RS16580 (WP_206290803.1, 287 aa), IPV69_RS17625 (WP_206291036.1, 274 aa), IPV69_RS19345 (WP_206291364.1, 261 aa), IPV69_RS20955 (WP_206291675.1, 317 aa), IPV69_RS21080 (WP_206291698.1, 202 aa), IPV69_RS22975 (WP_206292066.1, 246 aa), IPV69_RS23140 (WP_206292098.1, 240 aa), IPV69_RS24050 (WP_206292272.1, 264 aa), IPV69_RS25110 (WP_206292475.1, 242 aa), IPV69_RS25115 (WP_206292476.1, 372 aa)
- CypX, Cytochrome P450 (COG2124; EC 1.14.14.46): IPV69_RS07530 (WP_206294376.1, 467 aa), IPV69_RS16315 (WP_206290752.1, 470 aa)
  a C2-C8-saturated long-chain fatty acyl-[ACP] + 2 reduced [flavodoxin] + 3 O2 = 6-carboxyhexanoyl-[ACP] + a fatty aldehyde + 2 oxidized [flavodoxin] + 3 H2O + 3 H(+)
- BioF, 7-keto-8-aminopelargonate synthetase (COG0156; EC 2.3.1.47): IPV69_RS02265 (WP_241179989.1, 466 aa), IPV69_RS20925 (WP_206291669.1, 409 aa), IPV69_RS24460 (WP_206292351.1, 415 aa)
  6-carboxyhexanoyl-[ACP] + L-alanine + H(+) = (8S)-8-amino-7-oxononanoate + holo-[ACP] + CO2
- BioA, Adenosylmethionine-8-amino-7-oxononanoate aminotransferase (COG0161; EC 2.6.1.62): IPV69_RS00350 (WP_206292920.1, 463 aa)
  (8S)-8-amino-7-oxononanoate + S-adenosyl-L-methionine = S-adenosyl-4-methylsulfanyl-2-oxobutanoate + (7R,8S)-7,8-diammoniononanoate
- BioD, Dethiobiotin synthetase (COG0132; EC 6.3.3.3): IPV69_RS08250 (WP_206294565.1, 243 aa)
  (7R,8S)-7,8-diammoniononanoate + CO2 + ATP = (4R,5S)-dethiobiotin + ADP + phosphate + 3 H(+)
- BioB, Biotin synthase (COG0502; EC 2.8.1.6): IPV69_RS02770 (WP_206293388.1, 375 aa)
  (4R,5S)-dethiobiotin + (sulfur carrier)-SH + 2 reduced [2Fe-2S]-[ferredoxin] + 2 S-adenosyl-L-methionine = (sulfur carrier)-H + biotin + 2 5'-deoxyadenosine + 2 L-methionine + 2 oxidized [2Fe-2S]-[ferredoxin]
- BirA2, Biotin-protein ligase (COG0340; EC 6.3.4.15): IPV69_RS14730 (WP_206290448.1, 262 aa)
  biotin + L-lysyl-[protein] + ATP = N(6)-biotinyl-L-lysyl-[protein] + AMP + diphosphate + H(+)
Not found in this genome: BioW (COG1424)
